# Glycosaminoglycan biosynthesis - chondroitin sulfate / dermatan sulfate - Athene cunicularia (burrowing owl)
KEGG pathway acun00532
Organism: Athene cunicularia (burrowing owl) (Eukaryotes > Animals > Birds > Strigiformes)
The steps and any description are KEGG's general ones. This genome's genes are matched to them by orthology.
Only part of this genome's gene assignments is listed here.
Class: Metabolism > Glycan biosynthesis and metabolism

Glycosaminoglycan biosynthesis, chondroitin sulfate backbone (module M00058, complete in this genome):
1. (Gal)2 (GlcA)1 (Xyl)1 (Ser)1 => (Gal)2 (GalNAc)1 (GlcA)1 (Xyl)1 (Ser)1. UDP-N-acetyl-D-galactosamine + G00157 <=> UDP + G00158 (R05929, EC 2.4.1.174). Catalysed by chondroitin sulfate N-acetylgalactosaminyltransferase 1/2: CSGALNACT1 (113479811), CSGALNACT2 (113483540).
2. (Gal)2 (GalNAc)1 (GlcA)1 (Xyl)1 (Ser)1 => (Gal)2 (GalNAc)1 (GlcA)2 (Xyl)1 (Ser)1. UDP-D-glucuronate + G00158 <=> UDP + G00159 (R05931, EC 2.4.1.226). Catalysed by chondroitin polymerizing factor: CHPF (113482399); chondroitin polymerizing factor 2: CHPF2 (113477576); chondroitin sulfate synthase: CHSY1 (113484080), CHSY3 (113489944).
3. (Gal)2 (GalNAc)1 (GlcA)2 (Xyl)1 (Ser)1 => (Gal)2 (GalNAc)2 (GlcA)2 (Xyl)1 (Ser)1. UDP-N-acetyl-D-galactosamine + G00159 <=> UDP + G00160 (R05932, EC 2.4.1.175). Catalysed by chondroitin polymerizing factor: CHPF; chondroitin sulfate synthase: CHSY1, CHSY3.

Glycosaminoglycan biosynthesis, linkage tetrasaccharide (module M00057, partly present):
1. [Protein]-L-serine => (Xyl)1 (Ser)1. UDP-D-xylose + [Protein]-L-serine <=> UDP + G00154 (R05925, EC 2.4.2.26). Catalysed by protein xylosyltransferase: XYLT1 (113485745), XYLT2 (113486801).
2. (Xyl)1 (Ser)1 => (Gal)1 (Xyl)1 (Ser)1. UDP-D-galactose + G00154 <=> UDP + G00155 (R05926, EC 2.4.1.133). Catalysed by xylosylprotein 4-beta-galactosyltransferase: B4GALT7 (113485273).
3. (Gal)1 (Xyl)1 (Ser)1 => (Gal)2 (Xyl)1 (Ser)1. UDP-D-galactose + G00155 <=> UDP + G00156 (R05927, EC 2.4.1.134). Catalysed by galactosylxylosylprotein 3-beta-galactosyltransferase: B3GALT6 (113487982).
4. (Gal)2 (Xyl)1 (Ser)1 => (Gal)2 (GlcA)1 (Xyl)1 (Ser)1. Reaction R05928.

Further reactions:
  Chondroitin <=> Dermatan (R04104, EC 5.1.3.19). Catalysed by chondroitin-glucuronate 5-epimerase: DSEL (113476668), DSE (113478391).

Other genes on the map:
  CHST11 (113491492): chondroitin 4-sulfotransferase 11 [K01017; EC 2.8.2.5]
  CHST3 (113481845): chondroitin 6-sulfotransferase 3 [K01020; EC 2.8.2.17]
  UST (113478583): dermatan/chondrotin sulfate uronyl 2-O-sulfotransferase UST [K03193; EC 2.8.2.-]
  CHST12 (113485833): chondroitin 4-sulfotransferase 12 [K04742; EC 2.8.2.5]
  CHST13 (113484991): chondroitin 4-sulfotransferase 13 [K07779; EC 2.8.2.5]
  CHST14 (113481028): dermatan 4-sulfotransferase 1 [K08105; EC 2.8.2.35]
  CHST15 (113481638): N-acetylgalactosamine 4-sulfate 6-O-sulfotransferase [K08106; EC 2.8.2.33]

Modules complete in this genome:
  Glycosaminoglycan biosynthesis, chondroitin sulfate backbone (M00058)
